L-leucine biosynthesis in Leptospira idonii

Class: Amino-acid biosynthesis. Proteins placed by automatic annotation (unreviewed entries).

Sub-pathway: L-leucine from 3-methyl-2-oxobutanoate
Step 1 of 4: 2-isopropylmalate synthase (EC 2.3.3.13). Genes: leuA (EHS15_15125, A0A4R9LYL3)
  3-methyl-2-oxobutanoate + acetyl-CoA + H2O = (2S)-2-isopropylmalate + CoA + H(+) [RHEA:21524]
Step 2 of 4: 3-isopropylmalate dehydratase (EC 4.2.1.33). Genes: leuD (EHS15_13970, A0A4R9LW38), leuC (EHS15_13965, A0A4R9LXS9), leuD (EHS15_15345, A0A4R9LYF1), leuC (EHS15_15340, A0A4R9LYQ1)
  (2R,3S)-3-isopropylmalate = (2S)-2-isopropylmalate [RHEA:32287]
Step 3 of 4: 3-isopropylmalate dehydrogenase (EC 1.1.1.85). Genes: leuB (EHS15_16505, A0A4V3JXM8)
  (2R,3S)-3-isopropylmalate + NAD(+) = 4-methyl-2-oxopentanoate + CO2 + NADH [RHEA:32271]
Step 4 of 4: branched-chain-amino-acid transaminase (EC 2.6.1.42). Genes: ilvE (EHS15_03660, A0A4R9M502)
  L-isoleucine + 2-oxoglutarate = (S)-3-methyl-2-oxopentanoate + L-glutamate [RHEA:24801]
  L-leucine + 2-oxoglutarate = 4-methyl-2-oxopentanoate + L-glutamate [RHEA:18321]
  L-valine + 2-oxoglutarate = 3-methyl-2-oxobutanoate + L-glutamate [RHEA:24813]
